L-proline biosynthesis in Pseudidiomarina salinarum

Class: Amino-acid biosynthesis. Proteins placed by automatic annotation (unreviewed entries).

Sub-pathway: L-glutamate 5-semialdehyde from L-glutamate
Step 1 of 2: glutamate 5-kinase (EC 2.7.2.11). Genes: proB (IDSA_10665, A0A094IWL5)
  L-glutamate + ATP = L-glutamyl 5-phosphate + ADP [RHEA:14877]
Step 2 of 2: glutamate-5-semialdehyde dehydrogenase (EC 1.2.1.41). Genes: proA (IDSA_10660, A0A094L662)
  L-glutamate 5-semialdehyde + phosphate + NADP(+) = L-glutamyl 5-phosphate + NADPH + H(+) [RHEA:19541]

Sub-pathway: L-proline from L-glutamate 5-semialdehyde
Step 1 of 1: pyrroline-5-carboxylate reductase (EC 1.5.1.2). Genes: proC (IDSA_10715, A0A094L670)
  L-proline + NAD(+) = (S)-1-pyrroline-5-carboxylate + NADH + 2 H(+) [RHEA:14105]
  L-proline + NADP(+) = (S)-1-pyrroline-5-carboxylate + NADPH + 2 H(+) [RHEA:14109]
